AGORA2 Caecibacter massiliensis DSM 100188: Pyrimidine catabolism
Organism: Caecibacter massiliensis DSM 100188
13 reactions and 9 genes.

reaction | equation | compartment | EC | gene rule | PMID
Dihydropyrimidinase (5, 6-Dihydrouracil) | 5,6-dihydrouracil + H2O → N-carbamoyl-beta-alaninate + H+ | cytosol | 3.5.2.2 | BQ2660_RS05260 | -
Dihydropyrimidinase (Dihydrothymine) | 5,6-dihydrothymine + H2O → 3-Ureidoisobutyrate + H+ | cytosol | 3.5.2.2 | BQ2660_RS05260 | -
DUTP Diphosphatase | dUTP + H2O → dUMP + H+ + Diphosphate | cytosol | 3.6.1.-, 3.6.1.23, 3.6.1.9 | BQ2660_RS01270 | -
5-Nucleotidase (dUMP) | dUMP + H2O → Deoxyuridine + phosphate | cytosol | 3.1.3.5, 3.1.3.89 | BQ2660_RS08130 or BQ2660_RS07915 or BQ2660_RS07915 or (BQ2660_RS00200 or BQ2660_RS00195 or BQ2660_RS08165) | -
5-Nucleotidase (UMP) | H2O + UMP → phosphate + Uridine | cytosol | 3.1.3.5 | BQ2660_RS08130 or BQ2660_RS07915 or (BQ2660_RS00200 or BQ2660_RS00195 or BQ2660_RS08165) | -
Pyrimidine-Nucleoside Phosphorylase (Uracil) | phosphate + Uridine ⇌ alpha-D-Ribose 1-phosphate + uracil | cytosol | 2.4.2.2, 2.4.2.3 | BQ2660_RS01255 | -
pyrimidine nucleoside phosphorylase cytosine | cytosine + alpha-D-Ribose 1-phosphate ⇌ Cytidine + phosphate | cytosol | 2.4.2.2 | BQ2660_RS01255 | -
Cytidine Deaminase | Cytidine + H2O + H+ → Ammonium + Uridine | cytosol | 3.5.4.5 | BQ2660_RS10795 | -
5-Nucleotidase (dCMP) | dCMP + H2O → Deoxycytidine + phosphate | cytosol | 3.1.3.5, 3.1.3.89 | BQ2660_RS08130 or BQ2660_RS07915 or (BQ2660_RS00195 or BQ2660_RS08165 or BQ2660_RS00200) | -
Deoxycytidine Deaminase | Deoxycytidine + H2O + H+ → Deoxyuridine + Ammonium | cytosol | 3.5.4.5 | BQ2660_RS10795 | -
5-Nucleotidase (CMP) | CMP + H2O → Cytidine + phosphate | cytosol | 3.1.3.5, 3.1.3.91 | BQ2660_RS08130 or BQ2660_RS07915 or (BQ2660_RS00200 or BQ2660_RS08165 or BQ2660_RS00195) | -
5-Nucleotidase (dTMP) | dTMP + H2O → phosphate + Thymidine | cytosol | 3.1.3.35, 3.1.3.5, 3.1.3.89 | BQ2660_RS08130 or BQ2660_RS07915 or (BQ2660_RS00200 or BQ2660_RS00195 or BQ2660_RS08165) | -
Thymidine Phosphorylase | phosphate + Thymidine ⇌ 2-Deoxy-D-ribose 1-phosphate + Thymine | cytosol | 2.4.2.2, 2.4.2.4 | BQ2660_RS01255 | -